CTP biosynthesis via de novo pathway in Vreelandella populi

Class: Pyrimidine metabolism. Proteins placed by automatic annotation (unreviewed entries).

Sub-pathway: UDP from UMP (UMPK route)
Step 1 of 1: UMP kinase (EC 2.7.4.22). Genes: pyrH (ELY37_12045, A0A433LDH9)
  UMP + ATP = UDP + ADP [RHEA:24400]

Sub-pathway: CTP from UDP
Step 2 of 2: CTP synthase (glutamine hydrolyzing) (EC 6.3.4.2). Genes: pyrG (ELY37_11110, A0A3S0YJX2)
  UTP + L-glutamine + ATP + H2O = CTP + L-glutamate + ADP + phosphate + 2 H(+) [RHEA:26426]
  UTP + NH4(+) + ATP = CTP + ADP + phosphate + 2 H(+) [RHEA:16597]
  L-glutamine + H2O = L-glutamate + NH4(+) [RHEA:15889]
